Polypeptide chain elongation in Mycolicibacterium austroafricanum

Class: Protein biosynthesis. Proteins placed by automatic annotation (unreviewed entries).

Other members. Genes: efp (AELLOGFF_03052, A0A5S9P1W3)
